Melanogenesis - Buceros rhinoceros silvestris (rhinoceros hornbill)
KEGG pathway brhi04916
Organism: Buceros rhinoceros silvestris (rhinoceros hornbill) (Eukaryotes > Animals > Birds > other Telluraves)
Genes are placed on KEGG's reference pathway by orthology. The organism may not use every step.
Class: Organismal Systems > Endocrine system

Cutaneous melanin pigment plays a critical role in camouflage, mimicry, social communication, and protection against harmful effects of solar radiation. Melanogenesis is under complex regulatory control by multiple agents. The most important positive regulator of melanogenesis is the MC1 receptor with its ligands melanocortic peptides. MC1R activates the cyclic AMP (cAMP) response-element binding protein (CREB). Increased expression of MITF and its activation by phosphorylation (P) stimulate the transcription of tyrosinase (TYR), tyrosinase-related protein 1 (TYRP1), and dopachrome tautomerase (DCT), which produce melanin. Melanin synthesis takes place within specialized intracellular organelles named melanosomes. Melanin-containing melanosomes then move from the perinuclear region to the dendrite tips and are transferred to keratinocytes by a still not well-characterized mechanism.

[Interactions and regulation (reference wiring, genes placed by orthology)]
- GNAS activates ADCY3/ADCY5/ADCY9.
- WNT6 group (WNT6, WNT7A, WNT7B, WNT8A, WNT8B, WNT9B, WNT9A, WNT16, 104499295 [WNT2], 104492769 [WNT3], 104498366 [WNT3], 104491492 [WNT4], 104496028 [WNT4], 104491837 [WNT5], 104496417 [WNT5], 104489292 [WNT10], 104499272 [WNT11], 104500977 [WNT11]) activates FZD3 group (FZD3, FZD4, FZD6, FZD7, FZD10, 104502003 [FZD2], 104498937 [FZD5_8], 104489975 [FZD1_7], 104495283 [FZD9_10]) by phosphorylation.
- FZD3 group activates GNAO1/104489368 [GNAQ] by phosphorylation.
- GNAO1/104489368 [GNAQ] activates DVL1/DVL3 by phosphorylation.
- DVL1/DVL3 inhibits 104500366 [GSK3B].
- 104500366 [GSK3B] inhibits CTNNB1 by phosphorylation.
- CTNNB1 activates TCF7.
- TCF7 induces expression of MITF.
- 104492966 [PKA] activates the complex of EP300 + CREB1 group (CREB1, CREB3L2, CREB3L3, CREB3L1, 104493278 [CREB3]) by phosphorylation.
- The complex of EP300 + CREB1 group induces expression of MITF.
- KITLG activates 104498390 [KIT].
- 104498390 [KIT] activates HRAS/KRAS/104499025 [NRAS].
- HRAS/KRAS/104499025 [NRAS] activates RAF1.
- RAF1 activates MAP2K1/MAP2K2 by phosphorylation.
- MAP2K1/MAP2K2 activates MAPK1 by phosphorylation.
- MAPK1 activates MITF by phosphorylation.
- MITF induces expression of TYR, TYRP1 and DCT.
- 104493451 [EDN1] activates EDNRB/104495799 [EDNRB].
- EDNRB/104495799 [EDNRB] activates GNAO1 group (GNAO1, 104491853 [GNAI], 104498228 [GNAI], 104501917 [GNAI]).
- GNAO1 group activates PLCB4/PLCB1/PLCB2.
- PLCB4/PLCB1/PLCB2 is linked to CALML6/CALML4/104491644 [CALM] via Calcium cation.
- PLCB4/PLCB1/PLCB2 is linked to 104493344 [PRKCA] via Diacylglycerol.
- CALML6/CALML4/104491644 [CALM] activates CAMK2D/CAMK2A/104501226 [CAMK2].
- 104493344 [PRKCA] acts indirectly on 104492966 [PKA].

[Genes]
- POMC (104498066): pro-opiomelanocortin [K05228]
- GNAS (104500135): guanine nucleotide-binding protein G(s) subunit alpha isoform X1 [K04632]
- ADCY3 (104500202): adenylate cyclase type 3 [K08043; EC 4.6.1.1]
- ADCY5 (104493718): adenylate cyclase type 5 [K08045; EC 4.6.1.1]
- ADCY9 (104495892): adenylate cyclase type 9 [K08049; EC 4.6.1.1]
- 104492966: cAMP-dependent protein kinase catalytic subunit beta isoform X1 [K04345; EC 2.7.11.11]
- CREB1 (104489663): cyclic AMP-responsive element-binding protein 1 isoform X1 [K05870]
- 104493278: cyclic AMP-responsive element-binding protein 3-like protein 3-B [K09048]
- CREB3L2 (104494302): cyclic AMP-responsive element-binding protein 3-like protein 2 [K09048]
- CREB3L3 (104497857): cyclic AMP-responsive element-binding protein 3-like protein 3 [K09048]
- CREB3L1 (104499473): cyclic AMP-responsive element-binding protein 3-like protein 1 [K09048]
- EP300 (104494067): histone acetyltransferase p300 [K04498; EC 2.3.1.48]
- MITF (104498063): microphthalmia-associated transcription factor isoform X1 [K09455]
- 104499295: protein Wnt-2b [K00182]
- 104492769: protein Wnt-3a-like [K00312]
- 104498366: proto-oncogene Wnt-3 [K00312]
- 104491492: protein Wnt-4-like [K00408]
- 104496028: protein Wnt-4 [K00408]
- 104491837: protein Wnt-5a [K00444]
- 104496417: protein Wnt-5b [K00444]
- WNT6 (104498258): protein Wnt-6 [K00445]
- WNT7A (104493774): protein Wnt-7a [K00572]
- WNT7B (104497357): protein Wnt-7b [K00572]
- WNT8A (104490319): protein Wnt-8a [K00714]
- WNT8B (104495341): protein Wnt-8b [K00714]
- WNT9B (104489077): protein Wnt-9b [K01064]
- WNT9A (104502199): protein Wnt-9a [K01064]
- 104489292: protein Wnt-10a-like [K01357]
- 104499272: protein Wnt-11 [K01384]
- 104500977: protein Wnt-11b-like [K01384]
- WNT16 (104493905): protein Wnt-16 [K01558]
- 104489975: frizzled-1 [K02432]
- FZD7 (104493628): frizzled-7 [K02432]
- 104502003: frizzled-2 [K02235]
- FZD3 (104495195): frizzled-3 [K02329]
- FZD4 (104490156): frizzled-4 [K02354]
- 104498937: frizzled-5-like [K02375]
- FZD6 (104489867): frizzled-6 [K02376]
- 104495283: frizzled-9 [K02842]
- FZD10 (104496090): frizzled-10 [K02842]
- GNAO1 (104493703): guanine nucleotide-binding protein G(o) subunit alpha [K04534]
- 104489368: guanine nucleotide-binding protein G(q) subunit alpha [K04634]
- DVL1 (104493283): segment polarity protein dishevelled homolog DVL-1 [K02353]
- DVL3 (104496772): segment polarity protein dishevelled homolog DVL-3 [K02353]
- 104500366: glycogen synthase kinase-3 beta-like [K03083; EC 2.7.11.26]
- CTNNB1 (104492053): catenin beta-1 [K02105]
- TCF7 (104496022): transcription factor 7 [K02620]
- KITLG (104497683): kit ligand [K05461]
- 104498390: mast/stem cell growth factor receptor Kit-like [K05091; EC 2.7.10.1]
- HRAS (104494437): GTPase HRas [K02833]
- KRAS (104497670): GTPase KRas isoform X1 [K07827]
- 104499025: GTPase NRas [K07828]
- RAF1 (104494904): RAF proto-oncogene serine/threonine-protein kinase [K04366; EC 2.7.11.1]
- MAP2K1 (104490724): dual specificity mitogen-activated protein kinase kinase 1 [K04368; EC 2.7.12.2]
- MAP2K2 (104494663): LOW QUALITY PROTEIN: dual specificity mitogen-activated protein kinase kinase 2 [K04369; EC 2.7.12.2]
- MAPK1 (104490261): mitogen-activated protein kinase 1 [K04371; EC 2.7.11.24]
- TYR (104496235): tyrosinase [K00505; EC 1.14.18.1]
- TYRP1 (104492587): 5,6-dihydroxyindole-2-carboxylic acid oxidase [K00506; EC 1.14.18.-]
- DCT (104497669): L-dopachrome tautomerase [K01827; EC 5.3.3.12]
- 104493451: endothelin-1-like [K16366]
- EDNRB (104489711): endothelin B receptor [K04198]
- 104495799: endothelin B receptor-like [K04198]
- 104491853: guanine nucleotide-binding protein G(k) subunit alpha [K04630]
- 104498228: guanine nucleotide-binding protein G(i) subunit alpha-2 [K04630]
- 104501917: guanine nucleotide-binding protein G(i) subunit alpha-1 [K04630]
- PLCB4 (104499999): 1-phosphatidylinositol 4,5-bisphosphate phosphodiesterase beta-4 isoform X1 [K05858; EC 3.1.4.11]
- PLCB1 (104500775): 1-phosphatidylinositol 4,5-bisphosphate phosphodiesterase beta-1 [K05858; EC 3.1.4.11]
- PLCB2 (104502280): 1-phosphatidylinositol 4,5-bisphosphate phosphodiesterase beta-2 [K05858; EC 3.1.4.11]
- 104491644: LOW QUALITY PROTEIN: calmodulin-A-like [K02183]
- CALML6 (104493390): calmodulin-like protein 6 [K02183]
- CALML4 (104498520): calmodulin-like protein 4 [K02183]
- CAMK2D (104489325): calcium/calmodulin-dependent protein kinase type II subunit delta [K04515; EC 2.7.11.17]
- 104501226: calcium/calmodulin-dependent protein kinase type II subunit delta [K04515; EC 2.7.11.17]
- CAMK2A (104501493): calcium/calmodulin-dependent protein kinase type II subunit alpha [K04515; EC 2.7.11.17]
- 104493344: protein kinase C alpha type [K02677; EC 2.7.11.13]
